One subsystem of Gut microbiome atlas model msp_1831, a genome-scale metabolic model of unclassified Lachnospiraceae (metagenomic species pangenome msp_1831): 32 reactions.
The model file names no subsystems; reactions are grouped by the subsystem or pathway that their identifiers have in BiGG, VMH, KEGG or MetaCyc, so a group may be only a fragment of its pathway.

1. serine O-acetyltransferase, EC 2.3.1.30
   Acetyl-CoA + L-Serine => CoA + O-Acetyl-L-serine  (cytosol)

2. O3-Acetyl-L-serine acetate-lyase (adding hydrogen sulfide), EC 2.5.1.47, 2.5.1.65, 4.2.99.8
   H2S + O-Acetyl-L-serine => Acetate + H+ + L-Cysteine  (cytosol)

3. L-Cysteine L-homocysteine-lyase (deaminating), EC 4.1.99.1, 4.4.1.1, 4.4.1.8
   H2O + L-Cysteine => NH3 + Pyruvate + H2S  (cytosol)

4. L-Cystine Lysteine-lyase (deaminating), EC 4.4.1.1, 4.4.1.8
   H2O + L-Cystine <=> NH3 + Pyruvate + Thiocysteine  (cytosol)

5. O-Acetyl-L-homoserine acetate-lyase (adding methanethiol), EC 2.5.1.49, 4.2.99.8, 4.2.99.10
   H2S + O-Acetyl-L-homoserine => Acetate + H+ + Homocysteine  (cytosol)

6. S-Adenosyl-L-methionine:L-homocysteine S-methyltransferase, EC 2.1.1.10
   S-Adenosyl-L-methionine + Homocysteine => S-Adenosyl-homocysteine + L-Methionine + H+  (cytosol)

7. S-Adenosyl-L-homocysteine homocysteinylribohydrolase, EC 3.2.2.9
   H2O + S-Adenosyl-homocysteine <=> Adenine + S-Ribosylhomocysteine  (cytosol)

8. Methylthioadenosine methylthioribohydrolase, EC 3.2.2.16, 3.2.2.9
   H2O + 5-Methylthioadenosine <=> Adenine + 5-Methylthio-D-ribose  (cytosol)

9. 5'-Methylthioadenosine:orthophosphate, EC 2.4.2.28
   Phosphate + H+ + 5-Methylthioadenosine <=> Adenine + methylthioribose-1-phosphate  (cytosol)

10. 5-Methylthio-5-deoxy-D-ribose-1-phosphate ketol-isomerase, EC 5.3.1.23
   methylthioribose-1-phosphate <=> methylthioribulose-1-phosphate  (cytosol)

11. S-Methyl-5-thio-D-ribulose-1-phosphate hydro-lyase, EC 4.2.1.109
   methylthioribulose-1-phosphate => H2O + 2,3-diketo5-methylthio-1-phosphopentane  (cytosol)

12. 2,3-diketo-5-methylthiopentyl-1-phosphate enolase, EC 3.1.3.77
   2,3-diketo5-methylthio-1-phosphopentane <=> H+ + 2-Hydroxy-3-keto-5-methylthiopentenyl-1-phosphate  (cytosol)

13. 2-hydroxy-3-keto-5-methylthiopentenyl-1-phosphate phophatase, EC 3.1.3.77
   H2O + 2-Hydroxy-3-keto-5-methylthiopentenyl-1-phosphate => Phosphate + H+ + 1,2-dihydroxy-3-keto-5-methylthiopentene  (cytosol)

14. 1,2-dihydroxy-5-(methylthio)pent-1-en-3-one:oxygen oxidoreductase, EC 1.13.11.54
   O2 + 1,2-dihydroxy-3-keto-5-methylthiopentene => Formate + H+ + 4-methylthio 2-oxobutyrate  (cytosol)

15. 2-keto-4-methylthiobutyrate transamination, EC 2.6.1.5, 2.6.1.57
   L-Glutamate + 4-methylthio 2-oxobutyrate <=> 2-Oxoglutarate + L-Methionine  (cytosol)

16. L-Cysteine:2-oxoglutarate aminotransferase, EC 2.6.1.3, 2.6.1.1
   2-Oxoglutarate + L-Cysteine <=> L-Glutamate + Mercaptopyruvate  (cytosol)

17. L-Cysteate:2-oxoglutarate aminotransferase, EC 2.6.1.1
   2-Oxoglutarate + L-Cysteate <=> L-Glutamate + 3-Sulfopyruvate  (cytosol)

18. 3-Sulfino-L-alanine:2-oxoglutarate aminotransferase, EC 2.6.1.1
   L-Glutamate + 3-Sulfinopyruvate => 2-Oxoglutarate + 3-Sulfinoalanine  (cytosol)

19. 3-Sulfino-L-alanine 4-carboxy-lyase, EC 4.1.1.12
   H+ + 3-Sulfinoalanine <=> L-Alanine + Sulfur dioxide  (cytosol)

20. 3-Mercaptolactate:NAD+ oxidoreductase, EC 1.1.1.27
   NADH + H+ + Mercaptopyruvate => NAD + 3-Mercaptolactate  (cytosol)

21. ATP:L-methione S-adenosyltransferase, EC 2.5.1.6
   H2O + ATP + L-Methionine <=> Phosphate + PPi + S-Adenosyl-L-methionine  (cytosol)

22. S-Adenosyl-L-methionine carboxy-lyase, EC 4.1.1.50
   S-Adenosyl-L-methionine + H+ => CO2 + S-Adenosylmethioninamine  (cytosol)

23. S-Adenosylmethioninamine:putrescine 3-aminopropyltransferase, EC 2.5.1.16
   Putrescine + S-Adenosylmethioninamine => H+ + 5-Methylthioadenosine + Spermidine  (cytosol)

24. S-Adenosylmethioninamine:putrescine 3-aminopropyltransferase, EC 2.5.1.16, 2.5.1.22
   Spermidine + S-Adenosylmethioninamine => H+ + 5-Methylthioadenosine + Spermine  (cytosol)

25. S-Adenosyl-L-methionine:DNA (cytosine-5-)-methyltransferase, EC 2.1.1.37
   S-Adenosyl-L-methionine + DNA cytosine => S-Adenosyl-homocysteine + H+ + DNA 5-methylcytosine  (cytosol)

26. L-Methionine methanethiol-lyase (deaminating), EC 4.4.1.11
   H2O + L-Methionine <=> NH3 + 2-Oxobutyrate + MTTL  (cytosol)

27. 5-Methyltetrahydrofolate:L-homocysteine S-methyltransferase, EC 2.1.1.13, 2.1.1.14
   5-Methyltetrahydrofolate + Homocysteine => L-Methionine + Tetrahydrofolate  (cytosol)

28. 5-Methyltetrahydropteroyltri-L-glutamate:L-homocysteine, EC 2.1.1.14
   5-Methyltetrahydropteroyltri-L-glutamate + Homocysteine => L-Methionine + Tetrahydropteroyltri-L-glutamate  (cytosol)

29. L-Serine hydro-lyase (deaminating), EC 4.3.1.17
   L-Serine <=> H2O + Dehydroalanine  (cytosol)

30. Acetyl-CoA:L-homoserine O-acetyltransferase, EC 2.3.1.31
   Acetyl-CoA + L-Homoserine => CoA + O-Acetyl-L-homoserine  (cytosol)

31. O-Acetyl-L-homoserine acetate-lyase (adding methanethiol), EC 2.5.1.49
   H2S2O3 + O-Acetyl-L-homoserine + trdrd => Acetate + Sulfite + Homocysteine + trdox  (cytosol)

32. Succinyl-CoA:L-homoserine O-succinyltransferase, EC 2.3.1.46
   Succinyl-CoA + L-Homoserine => CoA + O-Succinyl-L-homoserine  (cytosol)

Subsystem: Cysteine and methionine metabolism